Trans-cinnamate biosynthesis in Astragalus trimestris

Class: Phenylpropanoid metabolism. Proteins placed by automatic annotation (unreviewed entries).

Sub-pathway: trans-cinnamate from L-phenylalanine
Step 1 of 1: phenylalanine ammonia-lyase (EC 4.3.1.24); phenylalanine/tyrosine ammonia-lyase (EC 4.3.1.25). Genes: PAL (A5YMH3), A0A075EBV4, A0A075EC77, A0A2I5K3R1, A0A2I5K3S1, A0A2I5K3S5
  L-phenylalanine = (E)-cinnamate + NH4(+) [RHEA:21384]
